Organism: Aspergillus aculeatus ATCC 16872. Proteins placed by automatic annotation (unreviewed entries).

Other members. Genes: ASPACDRAFT_63684 (A0A1L9WJ90), ASPACDRAFT_81300 (A0A1L9WKE1), ASPACDRAFT_31966 (A0A1L9WNT7), ASPACDRAFT_61596 (A0A1L9WRR8), ASPACDRAFT_31004 (A0A1L9WS30), ASPACDRAFT_25637 (A0A1L9WYM2), ASPACDRAFT_25565 (A0A1L9WZY3), ASPACDRAFT_39980 (A0A1L9X394)

Pathway: N-glycan degradation (glycan metabolism) in Aspergillus aculeatus ATCC 16872.
